Glutamine biosynthesis in Parvibaculum lavamentivorans DS-1

Genome GCF_000017565.1 (Alphaproteobacteria); 6 of 6 orthologous groups present.

- GdhA, Glutamate dehydrogenase (COG0334; EC 1.4.1.2;EC 1.4.1.4): PLAV_RS05710 (WP_202944006.1, 413 aa)
  L-glutamate + NAD(+) + H2O = 2-oxoglutarate + NH4(+) + NADH + H(+); L-glutamate + NADP(+) + H2O = 2-oxoglutarate + NH4(+) + NADPH + H(+)
- GlnA, Glutamine synthetase (COG0174; EC 6.3.1.2): PLAV_RS04865 (WP_012109833.1, 461 aa), PLAV_RS06585 (WP_012110191.1, 463 aa), PLAV_RS08290 (WP_012110546.1, 458 aa), PLAV_RS13770 (WP_012111640.1, 455 aa), PLAV_RS14190 (WP_012111717.1, 455 aa), PLAV_RS16495 (WP_012112177.1, 468 aa)
  L-glutamate + NH4(+) + ATP = L-glutamine + ADP + phosphate + H(+)
- GltB1, Glutamate synthase domain 1 (COG0067; EC 1.4.1.13): PLAV_RS09950 (WP_041536585.1, 1557 aa)
  2 L-glutamate + NADP(+) = L-glutamine + 2-oxoglutarate + NADPH + H(+)
- GltB2, Glutamate synthase domain 2 (COG0069; EC 1.4.1.13): PLAV_RS09950 (WP_041536585.1, 1557 aa), PLAV_RS10100 (WP_012110908.1, 530 aa)
  2 L-glutamate + NADP(+) = L-glutamine + 2-oxoglutarate + NADPH + H(+)
- GltB3, Glutamate synthase domain 3 (COG0070; EC 1.4.1.13): PLAV_RS09950 (WP_041536585.1, 1557 aa)
  2 L-glutamate + NADP(+) = L-glutamine + 2-oxoglutarate + NADPH + H(+)
- GltD, NADPH-dependent glutamate synthase small chain (COG0493; EC 1.4.1.13): PLAV_RS09125 (WP_281032322.1, 651 aa), PLAV_RS09945 (WP_041535940.1, 472 aa)
  2 L-glutamate + NADP(+) = L-glutamine + 2-oxoglutarate + NADPH + H(+)
